# Solute transport > channels > anion channel (SLAC)

Organism: Lotus japonicus
Source: MapMan bin assignment (MapMan store resource 543)

Genes assigned to this bin (5):
- lotjagi1g1v0424700
- lotjagi2g1v0137900
- lotjagi3g1v0468300
- lotjagi4g1v0012300
- lotjagi4g1v0211700

Identifier: 24.3.10
Parent bin: Solute transport > channels
